Organism: Tunicatimonas pelagia NBRC 107804, genome GCF_030506325.1 (Bacteroidota); 18 of 23 orthologous groups of one pathway present.

- AroGA, 3-deoxy-D-arabino-heptulosonate 7-phosphate (DAHP) synthase (COG2876; EC 2.5.1.54): P0M28_RS07135 (WP_302210863.1, 65 aa), P0M28_RS07150 (WP_302209024.1, 344 aa), P0M28_RS09735 (WP_302209695.1, 372 aa), P0M28_RS27830 (WP_302206774.1, 316 aa)
  D-erythrose 4-phosphate + phosphoenolpyruvate + H2O = 7-phospho-2-dehydro-3-deoxy-D-arabino-heptonate + phosphate
- AroB, 3-dehydroquinate synthetase (COG0337; EC 4.2.3.4): P0M28_RS09730 (WP_302209693.1, 346 aa), P0M28_RS22695 (WP_302205365.1, 381 aa), P0M28_RS22725 (WP_302205375.1, 584 aa)
  7-phospho-2-dehydro-3-deoxy-D-arabino-heptonate = 3-dehydroquinate + phosphate
- AroQ, 3-dehydroquinate dehydratase (COG0757; EC 4.2.1.10): P0M28_RS01730 (WP_302207690.1, 142 aa)
  3-dehydroquinate = 3-dehydroshikimate + H2O
- AroE, Shikimate 5-dehydrogenase (COG0169; EC 1.1.1.25): P0M28_RS03875 (WP_302208187.1, 251 aa)
  shikimate + NADP(+) = 3-dehydroshikimate + NADPH + H(+)
- AroK, Shikimate kinase (COG0703; EC 2.7.1.71): P0M28_RS22060 (WP_302205163.1, 167 aa)
  shikimate + ATP = 3-phosphoshikimate + ADP + H(+)
- AroA, 5-enolpyruvylshikimate-3-phosphate synthase (COG0128; EC 2.5.1.19): P0M28_RS18540 (WP_302204152.1, 411 aa)
  3-phosphoshikimate + phosphoenolpyruvate = 5-O-(1-carboxyvinyl)-3-phosphoshikimate + phosphate
- AroC, Chorismate synthase (COG0082; EC 4.2.3.5): P0M28_RS09435 (WP_302209605.1, 359 aa)
  5-O-(1-carboxyvinyl)-3-phosphoshikimate = chorismate + phosphate
- PheA, Chorismate mutase (COG1605; EC 5.4.99.5): P0M28_RS09735 (WP_302209695.1, 372 aa), P0M28_RS17470 (WP_302203858.1, 360 aa)
  chorismate = prephenate
- PheA2, Prephenate dehydratase (COG0077; EC 4.2.1.51): P0M28_RS17470 (WP_302203858.1, 360 aa)
  prephenate + H(+) = 3-phenylpyruvate + CO2 + H2O
- TyrA, Prephenate dehydrogenase (COG0287; EC 1.3.1.12): P0M28_RS02275 (WP_302207812.1, 291 aa)
  prephenate + NAD(+) = 3-(4-hydroxyphenyl)pyruvate + CO2 + NADH
- TrpE, Anthranilate/para-aminobenzoate synthases component I (COG0147): P0M28_RS15765 (WP_302203395.1, 324 aa), P0M28_RS19330 (WP_302204352.1, 479 aa)
- PabA, Anthranilate/para-aminobenzoate synthase component II (glutamine amidotransferase) (COG0512): P0M28_RS19315 (WP_302204347.1, 190 aa)
- TrpD, Anthranilate phosphoribosyltransferase glycosyltransferase domain (COG0547; EC 2.4.2.18): P0M28_RS19305 (WP_302204345.1, 333 aa)
  N-(5-phospho-beta-D-ribosyl)anthranilate + diphosphate = 5-phospho-alpha-D-ribose 1-diphosphate + anthranilate
- TrpF, Phosphoribosylanthranilate isomerase (COG0135; EC 5.3.1.24): P0M28_RS06665 (WP_302208900.1, 209 aa), P0M28_RS19275 (WP_302204336.1, 213 aa)
  N-(5-phospho-beta-D-ribosyl)anthranilate = 1-(2-carboxyphenylamino)-1-deoxy-D-ribulose 5-phosphate
- TrpC, Indole-3-glycerol phosphate synthase (COG0134; EC 4.1.1.48): P0M28_RS19280 (WP_302204338.1, 269 aa)
  1-(2-carboxyphenylamino)-1-deoxy-D-ribulose 5-phosphate + H(+) = (1S,2R)-1-C-(indol-3-yl)glycerol 3-phosphate + CO2 + H2O
- TrpA, Tryptophan synthase alpha chain (COG0159; EC 4.2.1.20): P0M28_RS19245 (WP_302204327.1, 261 aa)
  (1S,2R)-1-C-(indol-3-yl)glycerol 3-phosphate + L-serine = D-glyceraldehyde 3-phosphate + L-tryptophan + H2O
- TrpB, Tryptophan synthase beta chain (COG0133; EC 4.2.1.20): P0M28_RS19210 (WP_302204316.1, 402 aa)
  (1S,2R)-1-C-(indol-3-yl)glycerol 3-phosphate + L-serine = D-glyceraldehyde 3-phosphate + L-tryptophan + H2O
- TrpB2, Predicted alternative tryptophan synthase beta-subunit (paralog of TrpB) (COG1350; EC 4.2.1.20): P0M28_RS06080 (WP_302208753.1, 455 aa)
  (1S,2R)-1-C-(indol-3-yl)glycerol 3-phosphate + L-serine = D-glyceraldehyde 3-phosphate + L-tryptophan + H2O
Not found in this genome: AroG1 (COG0722), AroG2 (COG3200), AroD (COG0710), AroK2 (COG1685), AroH (COG4401)

Pathway or system: Aromatic amino acid biosynthesis.
